Murein Recycling in Caldicoprobacter oshimai DSM 21659
Subsystem of EMBL GEMs Caldicoprobacter oshimai DSM 21659, a genome-scale metabolic model of Caldicoprobacter oshimai DSM 21659. It holds 20 reactions and 9 genes.
The model file names no subsystems; reactions are grouped by the subsystem or pathway that their identifiers have in BiGG, VMH, KEGG or MetaCyc, so a group may be only a fragment of its pathway.

reaction | equation | compartment | EC | gene rule | PMID
ALAALAD_1: D alanine D alanine dipeptidase | D-Alanyl-D-alanine + H2O -> 2 D-Alanine | periplasm | 3.4.13.22 | - | -
MDDEP4pp: Murein D,D-endopeptidase (murein4px4px4p) (periplasm) | H2O + Three disacharide linked murein units (tetrapeptide crosslinked tetrapeptide (A2pm->D-ala) & tetrapeptide corsslinked tetrapeptide (A2pm->D-ala)) (middle of chain) -> Three disacharide linked murein units (tetrapeptide crosslinked tetrapeptide (A2pm->D-ala), one uncrosslinked tetrapaptide) (middle of chain) | periplasm | - | - | -
MLTGY4pp: Murein lytic transglycosylase (murein4px4p4p) (periplasm) | Three disacharide linked murein units (tetrapeptide crosslinked tetrapeptide (A2pm->D-ala), one uncrosslinked tetrapaptide) (middle of chain) -> N-Acetyl-D-glucosamine(anhydrous)N-Acetylmuramyl-tetrapeptide + Two disacharide linked murein units, tetrapeptide corsslinked tetrapeptide (A2pm->D-ala) (middle of chain) | periplasm | - | WP_025747565.1 or WP_025748023.1 or WP_084054726.1 | -
AGM4PApp: N-Acetyl-D-glucosamine(anhydrous)N-Acetylmuramyl-tetrapeptide amidase (periplasm) | N-Acetyl-D-glucosamine(anhydrous)N-Acetylmuramyl-tetrapeptide + H2O -> L-alanine-D-glutamate-meso-2,6-diaminoheptanedioate-D-alanine + N-Acetyl-D-glucosamine(anhydrous)N-Acetylmuramic acid | periplasm | - | WP_084054619.1 | -
AGMt2pp: GlcNAc-anhMurNAc transport in via proton symport (periplasm) | N-Acetyl-D-glucosamine(anhydrous)N-Acetylmuramic acid [periplasm] + H+ [periplasm] -> N-Acetyl-D-glucosamine(anhydrous)N-Acetylmuramic acid [cytosol] + H+ [cytosol] | several | - | - | -
AGMH: N-Acetyl-D-glucosamine(anhydrous)N-Acetylmuramyl beta -1,4-N-acetylglucosaminidase | N-Acetyl-D-glucosamine(anhydrous)N-Acetylmuramic acid + H2O -> N-Acetyl-D-glucosamine + 1,6-anhydrous-N-Acetylmuramate | cytosol | - | - | -
ACGAMK: N-acetylglucosamine kinase | N-Acetyl-D-glucosamine + ATP -> N-Acetyl-D-glucosamine 6-phosphate + ADP + H+ | cytosol | 2.7.1.59 | - | -
ANHMK: 1,6-anhydrous-N-Acetylmuramate kinase | 1,6-anhydrous-N-Acetylmuramate + ATP + H2O -> N-acetylmuramate 6-phosphate + ADP + H+ | cytosol | - | WP_025748705.1 | -
AGM4PCPpp: N-Acetyl-D-glucosamine(anhydrous)N-Acetylmuramyl-tetrapeptide L,D-carboxypeptidase (periplasmic) | N-Acetyl-D-glucosamine(anhydrous)N-Acetylmuramyl-tetrapeptide + H2O -> D-Alanine + N-Acetyl-D-glucosamine(anhydrous)N-Acetylmuramyl-tripeptide | periplasm | - | - | -
AGM3PApp: N-Acetyl-D-glucosamine(anhydrous)N-Acetylmuramyl-tripeptide amidase (periplasm) | N-Acetyl-D-glucosamine(anhydrous)N-Acetylmuramyl-tripeptide + H2O -> L-alanine-D-glutamate-meso-2,6-diaminoheptanedioate + N-Acetyl-D-glucosamine(anhydrous)N-Acetylmuramic acid | periplasm | - | WP_084054619.1 | -
3PEPTabcpp: Tripeptide (LalaDgluMdap) transport via ABC system (periplasm) | ATP [cytosol] + H2O [cytosol] + L-alanine-D-glutamate-meso-2,6-diaminoheptanedioate [periplasm] -> L-alanine-D-glutamate-meso-2,6-diaminoheptanedioate [cytosol] + ADP [cytosol] + H+ [cytosol] + Phosphate [cytosol] | several | - | - | -
LADGMDH: L-alanyl-gamma-D-glutamyl-meso-diaminopimelate hydrolase | L-alanine-D-glutamate-meso-2,6-diaminoheptanedioate + H2O -> Meso-2,6-Diaminoheptanedioate + L-alanine-D-glutamate | cytosol | - | - | -
ALAGLUE: L-alanyl-gamma-glutamate epimerase | L-alanine-D-glutamate <-> L-alanine-L-glutamate | cytosol | 5.1.1.20 | - | -
LALGP: L-alanyl-gamma-L-glutamate peptidase | L-alanine-L-glutamate + H2O -> L-Alanine + L-Glutamate | cytosol | 3.4.13.18 | - | -
MDDEP1pp: Murein D,D-endopeptidase (murein4px4p) (periplasm) | H2O + Two disacharide linked murein units, tetrapeptide corsslinked tetrapeptide (A2pm->D-ala) (middle of chain) -> Two linked disacharide tetrapeptide murein units (uncrosslinked, middle of chain) | periplasm | - | - | -
MLTGY1pp: Murein lytic transglycosylase (murein4p4p) (periplasm) | Two linked disacharide tetrapeptide murein units (uncrosslinked, middle of chain) -> 2 N-Acetyl-D-glucosamine(anhydrous)N-Acetylmuramyl-tetrapeptide | periplasm | - | WP_025747565.1 or WP_025748023.1 or WP_084054726.1 | -
MLDEP1pp: Murein L,D-endopeptidase (murein3px3p) (periplasm) | H2O + Two disacharide linked murein units, tripeptide crosslinked tripeptide (A2pm->A2pm) (middle of chain) -> Two linked disacharide tripeptide murein units (uncrosslinked, middle of chain) | periplasm | - | WP_025746641.1 or WP_025748092.1 or WP_025748405.1 or WP_084054758.1 | -
MLTGY3pp: Murein lytic transglycosylase (murein3p3p) (periplasm) | Two linked disacharide tripeptide murein units (uncrosslinked, middle of chain) -> 2 N-Acetyl-D-glucosamine(anhydrous)N-Acetylmuramyl-tripeptide | periplasm | - | WP_025747565.1 or WP_025748023.1 or WP_084054726.1 | -
MLDEP2pp: Murein L,D-endopeptidase (murein5px3p) (periplasm) | H2O + Two disacharide linked murein units, pentapeptide corsslinked tripeptide (A2pm->A2pm) (middle of chain) -> Two linked disacharide pentapeptide and tripeptide murein units (uncrosslinked, middle of chain) | periplasm | - | WP_025746641.1 or WP_025748092.1 or WP_025748405.1 or WP_084054758.1 | -
MLTGY2pp: Murein lytic transglycosylase (murein4p3p) (periplasm) | Two linked disacharide tetrapeptide and tripeptide murein units (uncrosslinked, middle of chain) -> N-Acetyl-D-glucosamine(anhydrous)N-Acetylmuramyl-tripeptide + N-Acetyl-D-glucosamine(anhydrous)N-Acetylmuramyl-tetrapeptide | periplasm | - | WP_025747565.1 or WP_025748023.1 or WP_084054726.1 | -